# Cell wall organisation > cell wall proteins > hydroxyproline-rich glycoprotein activities > arabinogalactan-protein activities > arabinogalactan protein glycosylation > hydroxyproline-O-galactosyltransferase (HPGT)

Organism: Schrenkiella parvula
Source: MapMan bin assignment (PLAZA 5.0)

Genes assigned to this bin (3):
- Sp6g15490
- Sp4g04390
- Sp7g29910

Identifier: 21.4.1.1.5.2
Parent bin: Cell wall organisation > cell wall proteins > hydroxyproline-rich glycoprotein activities > arabinogalactan-protein activities > arabinogalactan protein glycosylation
